Glycine, serine, alanine, and threonine metabolism in Staphylococcus succinus subsp casei DSM 15096
Subsystem of AGORA2 Staphylococcus succinus subsp casei DSM 15096, a genome-scale metabolic model of Staphylococcus succinus subsp casei DSM 15096, version 2.01. It holds 23 reactions and 23 genes.

reaction | equation | compartment | EC | gene rule | PMID
ASPKi: aspartate kinase, irreversible | L-aspartate + ATP -> 4-Phospho-L-aspartate + ADP | cytosol | - | CD110_RS06775 or CD110_RS07825 | -
ASAD: aspartate-semialdehyde dehydrogenase | L-Aspartate 4-semialdehyde + NADP+ + phosphate <-> 4-Phospho-L-aspartate + H+ + NADPH | cytosol | 1.2.1.11 | CD110_RS06780 | -
CHOLD: choline dehydrogenase | Choline + NAD+ -> betaine aldehyde + H+ + NADH | cytosol | 1.1.1.-, 1.1.1.1 | CD110_RS10610 | -
BETALDHx: betaine-aldehyde dehydrogenase | betaine aldehyde + H2O + NAD+ -> glycine betaine + 2 H+ + NADH | cytosol | 1.2.1.8 | CD110_RS10615 | -
BETALDHy: betaine-aldehyde dehydrogenase | betaine aldehyde + H2O + NADP+ -> glycine betaine + 2 H+ + NADPH | cytosol | 1.2.1.8 | CD110_RS10615 | -
HSDx: homoserine dehydrogenase (NADH) | L-homoserine + NAD+ <-> L-Aspartate 4-semialdehyde + H+ + NADH | cytosol | 1.1.1.3 | CD110_RS07820 | -
HSDy: homoserine dehydrogenase (NADPH) | L-homoserine + NADP+ <-> L-Aspartate 4-semialdehyde + H+ + NADPH | cytosol | 1.1.1.3 | CD110_RS07820 | -
HSK: homoserine kinase | ATP + L-homoserine -> ADP + H+ + O-phosphonato-L-homoserine(2-) | cytosol | 2.7.1.39 | CD110_RS07810 | -
THRS: Threonine Synthase | H2O + O-phosphonato-L-homoserine(2-) -> phosphate + L-threonine | cytosol | 4.2.3.1 | CD110_RS07815 | -
THRD: L-threonine dehydrogenase | NAD+ + L-threonine -> L-2-amino-3-oxobutanoic acid + H+ + NADH | cytosol | 1.1.1.103 | CD110_RS00320 | -
THRD_L: L-Threonine Deaminase | L-threonine -> 2-Oxobutanoate + Ammonium | cytosol | 4.3.1.19 | CD110_RS09050 | -
PGCDr: 3-Phospho-D-glycerateNAD+ 2-oxidoreductase | 3-Phospho-D-glycerate + NAD+ <-> 3-phosphonatooxypyruvate(3-) + H+ + NADH | cytosol | 1.1.1.95 | CD110_RS10440 | -
PSERT: Phosphoserine Transaminase | 3-phosphonatooxypyruvate(3-) + L-glutamate -> 2-Oxoglutarate + O-Phospho-L-serine | cytosol | 2.6.1.52 | CD110_RS10445 | -
PSP_L: Phosphoserine Phosphatase (L-Serine) | H2O + O-Phospho-L-serine -> phosphate + L-serine | cytosol | 3.1.3.3 | CD110_RS10435 | -
GHMT2: glycine hydroxymethyltransferase | L-serine + 5,6,7,8-Tetrahydrofolate -> Glycine + H2O + 5,10-Methylenetetrahydrofolate | cytosol | - | CD110_RS01415 | -
GCCa: glycine-cleavage complex | Glycine + H+ + Lipoylprotein -> S-Aminomethyldihydrolipoylprotein + CO2 | cytosol | 1.4.4.2 | CD110_RS01765 or CD110_RS01760 | -
GCCb: glycine cleavage complex | S-Aminomethyldihydrolipoylprotein + 5,6,7,8-Tetrahydrofolate -> Dihydrolipolprotein + 5,10-Methylenetetrahydrofolate + Ammonium | cytosol | 2.1.2.10 | CD110_RS01755 and CD110_RS04615 | -
GCCc: glycine-cleavage complex | Dihydrolipolprotein + NAD+ -> H+ + Lipoylprotein + NADH | cytosol | 1.8.1.4 | (CD110_RS04615 and unknown gene) or (CD110_RS04615 and CD110_RS01760 and CD110_RS01765) | -
GLYATi: glycine C-acetyltransferase irreversible | Acetyl-CoA + Glycine -> L-2-amino-3-oxobutanoic acid + CoA | cytosol | - | CD110_RS00175 | -
SPTc: serine-pyruvate aminotransferase | Pyruvate + L-serine <-> L-alanine + 3-hydroxypyruvate | cytosol | 2.6.1.51 | CD110_RS02550 and CD110_RS02550 | -
GLYD: glycerate dehydrogenase | H+ + 3-hydroxypyruvate + NADH <-> D-glycerate + NAD+ | cytosol | 1.1.1.29 | CD110_RS08605 or CD110_RS04780 | -
GLYDy: Glycerate dehydrogenase (NADP) | H+ + 3-hydroxypyruvate + NADPH <-> D-glycerate + NADP+ | cytosol | 1.1.1.79, 1.1.1.81 | CD110_RS08605 or CD110_RS04780 | -
SERD_D: d_Serine deaminase | D-serine -> Ammonium + Pyruvate | cytosol | 4.3.1.18 | CD110_RS02065 | -

Genes: CD110_RS06780, CD110_RS06775, CD110_RS07825, CD110_RS10615, CD110_RS10610, CD110_RS01765, CD110_RS01760, CD110_RS01755, CD110_RS04615, CD110_RS01415, CD110_RS00175, CD110_RS08605, CD110_RS04780, CD110_RS07820, CD110_RS07810, CD110_RS10440, CD110_RS10445, CD110_RS10435, CD110_RS02065, CD110_RS02550, CD110_RS00320, CD110_RS09050, CD110_RS07815